A KEGG organism pathway
Organism: Paenibacillus bovis (Prokaryotes > Bacteria > Bacilli > Paenibacillus)
The steps and any description are KEGG's general ones. This genome's genes are matched to them by orthology.

## Genes
* AR543_03670: phosphopyruvate hydratase [K01689; EC 4.2.1.11]
* AR543_19655: phosphopyruvate hydratase [K01689; EC 4.2.1.11]
* AR543_11485: polyribonucleotide nucleotidyltransferase [K00962; EC 2.7.7.8]
* AR543_03680: ribonuclease R [K12573; EC 3.1.13.1]
* AR543_00165: DEAD/DEAH box helicase [K05592; EC 5.6.2.7]
* AR543_10400: DEAD/DEAH box helicase [K05592; EC 5.6.2.7]
* AR543_11875: RNA helicase [K05592; EC 5.6.2.7]
* AR543_20470: DEAD/DEAH box helicase [K05592; EC 5.6.2.7]
* AR543_08925: ATP-dependent DNA helicase RecQ [K03654; EC 5.6.2.4]
* AR543_03365: transcription termination factor Rho [K03628]
* AR543_11580: ribonuclease Y [K18682; EC 3.1.-.-]
* AR543_11515: ribonuclease J [K12574; EC 3.1.-.-]
* AR543_10365: 6-phosphofructokinase [K00850; EC 2.7.1.11]
* AR543_18205: molecular chaperone DnaK [K04043]
* AR543_08320: chaperonin GroL [K04077; EC 5.6.1.7]
* AR543_15325: RNA chaperone Hfq [K03666]
* AR543_06145: RNA degradosome polyphosphate kinase [K00937; EC 2.7.4.1]

Name of this pathway: RNA degradation - Paenibacillus bovis
KEGG pathway pbv03018
Class: Genetic Information Processing > Folding, sorting and degradation
